Galactose metabolism - Macaca thibetana thibetana (Pere David's macaque)
KEGG pathway mthb00052
Organism: Macaca thibetana thibetana (Pere David's macaque) (Eukaryotes > Animals > Mammals > Primates)
Genes are placed on KEGG's reference pathway by orthology. The organism may not use every step.
Class: Metabolism > Carbohydrate metabolism

[Galactose degradation, Leloir pathway, galactose => alpha-D-glucose-1P (module M00632, complete in this genome)]
Step 1: D-Galactose <=> alpha-D-Galactose (R10619, EC 5.1.3.3). Catalysed by aldose 1-epimerase: GALM (126933558).
Step 2: alpha-D-Galactose => alpha-D-Galactose 1-phosphate. ATP + alpha-D-Galactose <=> ADP + alpha-D-Galactose 1-phosphate (R01092, EC 2.7.1.6). Catalysed by galactokinase: GALK1 (126939215).
Step 3: alpha-D-Galactose 1-phosphate + UDP-glucose <=> UDP-alpha-D-galactose + D-Glucose 1-phosphate. UDP-glucose + alpha-D-Galactose 1-phosphate <=> D-Glucose 1-phosphate + UDP-alpha-D-galactose (R00955, EC 2.7.7.12). Catalysed by UDPglucose--hexose-1-phosphate uridylyltransferase: GALT (126937404).
Step 4: UDP-alpha-D-galactose <=> UDP-glucose. UDP-glucose <=> UDP-alpha-D-galactose (R00291, EC 5.1.3.2). Catalysed by UDP-glucose 4-epimerase: GALE (126955386).

[Further reactions]
- D-Galactose <=> Galactitol. D-Galactose + NADH + H+ <=> Galactitol + NAD+ (R01093, EC 1.1.1.21). Catalysed by aldehyde reductase: 126936570, 126947255, AKR1B1 (126949705), 126949708.
- D-Tagatose 6-phosphate <=> D-Tagatose 1,6-bisphosphate. D-Tagatose 6-phosphate + ATP <=> D-Tagatose 1,6-bisphosphate + ADP (R03236, EC 2.7.1.11). Catalysed by 6-phosphofructokinase 1: PFKM (126930155), PFKL (126950618), PFKP (126963270).
- D-Tagatose 6-phosphate <=> D-Tagatose 1,6-bisphosphate. CTP + D-Tagatose 6-phosphate <=> CDP + D-Tagatose 1,6-bisphosphate (R03237, EC 2.7.1.11). Catalysed by 6-phosphofructokinase 1: PFKM, PFKL, PFKP.
- D-Tagatose 6-phosphate <=> D-Tagatose 1,6-bisphosphate. UTP + D-Tagatose 6-phosphate <=> UDP + D-Tagatose 1,6-bisphosphate (R03238, EC 2.7.1.11). Catalysed by 6-phosphofructokinase 1: PFKM, PFKL, PFKP.
- D-Tagatose 6-phosphate <=> D-Tagatose 1,6-bisphosphate. ITP + D-Tagatose 6-phosphate <=> IDP + D-Tagatose 1,6-bisphosphate (R03239, EC 2.7.1.11). Catalysed by 6-phosphofructokinase 1: PFKM, PFKL, PFKP.
- D-Galactose <=> Galactitol. D-Galactose + NADPH + H+ <=> Galactitol + NADP+ (R01095, EC 1.1.1.21). Catalysed by aldehyde reductase: 126936570, 126947255, AKR1B1, 126949708.
- UDP-alpha-D-galactose => Lactose. UDP-alpha-D-galactose + D-Glucose <=> UDP + Lactose (R00503, EC 2.4.1.22). Catalysed by alpha-lactalbumin: LALBA (126930194); beta-1,4-galactosyltransferase 1: B4GALT1 (126937402); beta-1,4-galactosyltransferase 2: B4GALT2 (126959970).
- Lactose => alpha-D-Glucose + D-Galactose. Lactose + H2O <=> alpha-D-Glucose + D-Galactose (R01678, EC 3.2.1.108, 3.2.1.23). Catalysed by lactase-phlorizin hydrolase: LCT (126932258); beta-galactosidase: GLB1 (126948055).
- alpha-D-Glucose <=> alpha-D-Glucose 6-phosphate. ATP + alpha-D-Glucose <=> ADP + alpha-D-Glucose 6-phosphate (R01786, EC 2.7.1.1, 2.7.1.2). Catalysed by hexokinase: HK2 (126933978), HK3 (126956315), HK1 (126963159), HKDC1 (126963184); glucokinase: GCK (126950167).
- alpha-D-Glucose 6-phosphate <=> alpha-D-Glucose. alpha-D-Glucose 6-phosphate + H2O <=> alpha-D-Glucose + Orthophosphate (R01788, EC 3.1.3.9). Catalysed by glucose-6-phosphatase: G6PC2 (126932332), G6PC1 (126938517), G6PC3 (126938691).
- alpha-D-Galactosyl-(1->3)-1D-myo-inositol <=> D-Galactose + myo-Inositol. alpha-D-Galactosyl-(1->3)-1D-myo-inositol + H2O <=> myo-Inositol + D-Galactose (R01194, EC 3.2.1.22). Catalysed by alpha-galactosidase: GLA (126946007).
- Raffinose => Sucrose. Raffinose + H2O <=> D-Galactose + Sucrose (R01103, EC 3.2.1.22). Catalysed by alpha-galactosidase: GLA.
- Sucrose => D-Glucose + D-Fructose. Sucrose + H2O <=> D-Fructose + D-Glucose (R00801, EC 3.2.1.10, 3.2.1.20, 3.2.1.48). Catalysed by sucrase-isomaltase: SI (126947525); maltase-glucoamylase: MGAM (126949627); lysosomal alpha-glucosidase: GAA (126939169); neutral alpha-glucosidase C: GANC (126959803).
- Melibiose => D-Galactose + D-Glucose. Melibiose + H2O <=> D-Galactose + D-Glucose (R01101, EC 3.2.1.22). Catalysed by alpha-galactosidase: GLA.
- Stachyose => D-Galactose + Raffinose. Stachyose + H2O <=> Raffinose + D-Galactose (R03634, EC 3.2.1.22). Catalysed by alpha-galactosidase: GLA.
- D-Gal alpha 1->6D-Gal alpha 1->6D-Glucose => Melibiose + D-Galactose. D-Gal alpha 1->6D-Gal alpha 1->6D-Glucose + H2O <=> D-Galactose + Melibiose (R05549, EC 3.2.1.22). Catalysed by alpha-galactosidase: GLA.
- D-Glucose 1-phosphate <=> UDP-glucose. UTP + D-Glucose 1-phosphate <=> Diphosphate + UDP-glucose (R00289, EC 2.7.7.9). Catalysed by UTP--glucose-1-phosphate uridylyltransferase: UGP2 (126933601).
- D-Glucose 1-phosphate <=> alpha-D-Glucose 6-phosphate (R00959, EC 5.4.2.2). Catalysed by phosphoglucomutase: PGM1 (126935012); phosphoglucomutase / phosphopentomutase: PGM2 (126954887).
- 3-beta-D-Galactosyl-sn-glycerol <=> Glycerol + D-Galactose. 3-beta-D-Galactosyl-sn-glycerol + H2O <=> D-Galactose + Glycerol (R01104, EC 3.2.1.22). Catalysed by alpha-galactosidase: GLA.
- Epimelibiose <=> D-Mannose + D-Galactose. Epimelibiose + H2O <=> D-Mannose + D-Galactose (R01329, EC 3.2.1.22). Catalysed by alpha-galactosidase: GLA.
- Melibiitol <=> D-Sorbitol + D-Galactose. Melibiitol + H2O <=> D-Sorbitol + D-Galactose (R02926, EC 3.2.1.22). Catalysed by alpha-galactosidase: GLA.

[Modules complete in this genome]
- Galactose degradation, Leloir pathway, galactose => alpha-D-glucose-1P (M00632)
- UDP-Gal biosynthesis, Gal => UDP-Gal (M00554)
